A KEGG organism pathway
Organism: Drechmeria coniospora (Eukaryotes > Fungi > Ascomycetes > Sordariomycetes)
The steps and any description are KEGG's general ones. This genome's genes are matched to them by orthology.

Reaction sequence 1
1) trans,trans-Farnesyl diphosphate => Presqualene diphosphate. 2 trans,trans-Farnesyl diphosphate <=> Diphosphate + Presqualene diphosphate (R00702, EC 2.5.1.21). Catalysed by farnesyl-diphosphate farnesyltransferase: DCS_04582 (63717225).
2) Presqualene diphosphate => Squalene. Presqualene diphosphate + NADPH + H+ <=> Diphosphate + Squalene + NADP+ (R02872, EC 2.5.1.21). Catalysed by farnesyl-diphosphate farnesyltransferase: DCS_04582.
3) Squalene => (S)-2,3-Epoxysqualene. Squalene + Oxygen + [Reduced NADPH---hemoprotein reductase] <=> (S)-2,3-Epoxysqualene + [Oxidized NADPH---hemoprotein reductase] + H2O (R02874, EC 1.14.14.17). Catalysed by squalene monooxygenase: DCS_00335 (63712978).
4) (S)-2,3-Epoxysqualene <=> Lanosterol (R03199, EC 5.4.99.7). Catalysed by lanosterol synthase: DCS_02826 (63715469).
5) Lanosterol => 4,4-Dimethyl-5alpha-cholesta-8,14,24-trien-3beta-ol. Lanosterol + 3 [Reduced NADPH---hemoprotein reductase] + 3 Oxygen <=> 4,4-Dimethyl-5alpha-cholesta-8,14,24-trien-3beta-ol + Formate + 3 [Oxidized NADPH---hemoprotein reductase] + 4 H2O (R05640, EC 1.14.14.154). Catalysed by sterol 14alpha-demethylase: DCS_07591 (63720234).
6) 4,4-Dimethyl-5alpha-cholesta-8,14,24-trien-3beta-ol => 14-Demethyllanosterol. 14-Demethyllanosterol + NADP+ <=> 4,4-Dimethyl-5alpha-cholesta-8,14,24-trien-3beta-ol + NADPH + H+ (R05639, EC 1.3.1.70). Catalysed by Delta14-sterol reductase: DCS_03187 (63715830), DCS_03463 (63716106).
7) 14-Demethyllanosterol => 4alpha-Methylzymosterol-4-carboxylate. 14-Demethyllanosterol + 6 Ferrocytochrome b5 + 3 Oxygen + 6 H+ <=> 4alpha-Methylzymosterol-4-carboxylate + 6 Ferricytochrome b5 + 4 H2O (R07509, EC 1.14.18.9). Catalysed by methylsterol monooxygenase: DCS_00604 (63713247).
8) 4alpha-Methylzymosterol-4-carboxylate => 3-Keto-4-methylzymosterol. 4alpha-Methylzymosterol-4-carboxylate + NADP+ <=> 3-Keto-4-methylzymosterol + NADPH + H+ + CO2 (R07494, EC 1.1.1.170). Catalysed by sterol-4alpha-carboxylate 3-dehydrogenase (decarboxylating): DCS_07392 (63720035).
9) 3-Keto-4-methylzymosterol => 4alpha-Methylzymosterol. 3-Keto-4-methylzymosterol + NADPH + H+ <=> 4alpha-Methylzymosterol + NADP+ (R07495, EC 1.1.1.270). Catalysed by 3-keto steroid reductase: DCS_06998 (63719641).
10) 4alpha-Methylzymosterol => 4alpha-Carboxy-5alpha-cholesta-8,24-dien-3beta-ol. 4alpha-Methylzymosterol + 6 Ferrocytochrome b5 + 3 Oxygen + 6 H+ <=> 4alpha-Carboxy-5alpha-cholesta-8,24-dien-3beta-ol + 6 Ferricytochrome b5 + 4 H2O (R12403, EC 1.14.18.9). Catalysed by methylsterol monooxygenase: DCS_00604.
11) 4alpha-Carboxy-5alpha-cholesta-8,24-dien-3beta-ol => Zymosterone. 4alpha-Carboxy-5alpha-cholesta-8,24-dien-3beta-ol + NADP+ <=> Zymosterone + NADPH + H+ + CO2 (R12404, EC 1.1.1.170). Catalysed by sterol-4alpha-carboxylate 3-dehydrogenase (decarboxylating): DCS_07392.
12) Zymosterone => Zymosterol. Zymosterone + NADPH + H+ <=> Zymosterol + NADP+ (R12405, EC 1.1.1.270). Catalysed by 3-keto steroid reductase: DCS_06998.
13) Zymosterol => Fecosterol. S-Adenosyl-L-methionine + Zymosterol <=> S-Adenosyl-L-homocysteine + Fecosterol (R04427, EC 2.1.1.41). Catalysed by sterol 24-C-methyltransferase: DCS_05805 (63718448).
14) Fecosterol <=> Episterol (R07497). Catalysed by C-8 sterol isomerase: DCS_05729 (63718372).
15) Episterol => 5-Dehydroepisterol. Episterol + 2 Ferrocytochrome b5 + Oxygen + 2 H+ <=> 5-Dehydroepisterol + 2 Ferricytochrome b5 + 2 H2O (R07491, EC 1.14.19.20). Catalysed by Delta7-sterol 5-desaturase: DCS_03033 (63715676).
16) 5-Dehydroepisterol => Ergosta-5,7,22,24(28)-tetraen-3beta-ol. 5-Dehydroepisterol + NADPH + H+ + Oxygen <=> Ergosta-5,7,22,24(28)-tetraen-3beta-ol + NADP+ + 2 H2O (R07506, EC 1.14.19.41). Catalysed by sterol 22-desaturase: DCS_00834 (63713477).
17) Ergosta-5,7,22,24(28)-tetraen-3beta-ol => Ergosterol. Ergosterol + NADP+ <=> Ergosta-5,7,22,24(28)-tetraen-3beta-ol + NADPH + H+ (R05641, EC 1.3.1.71). Catalysed by Delta24(24(1))-sterol reductase: DCS_05366 (63718009).
18) Ergosterol => Vitamin D2. Ergosterol + hn <=> Vitamin D2 (R03677). Non-enzymatic.

Reaction sequence 2 (genes listed for only part of it)
1) trans,trans-Farnesyl diphosphate => Presqualene diphosphate. Reaction R00702 (DCS_04582), as in step 1 of reaction sequence 1.
2) Presqualene diphosphate => Squalene. Reaction R02872 (DCS_04582), as in step 2 of reaction sequence 1.
3) Squalene => (S)-2,3-Epoxysqualene. Reaction R02874 (DCS_00335), as in step 3 of reaction sequence 1.
4) (S)-2,3-Epoxysqualene => Lanosterol. Reaction R03199 (DCS_02826), as in step 4 of reaction sequence 1.
5) Lanosterol => 4,4-Dimethyl-5alpha-cholesta-8,14,24-trien-3beta-ol. Reaction R05640 (DCS_07591), as in step 5 of reaction sequence 1.
6) 4,4-Dimethyl-5alpha-cholesta-8,14,24-trien-3beta-ol => 14-Demethyllanosterol. Reaction R05639 (DCS_03187, DCS_03463), as in step 6 of reaction sequence 1.
7) 14-Demethyllanosterol => 4alpha-Methylzymosterol-4-carboxylate. Reaction R07509 (DCS_00604), as in step 7 of reaction sequence 1.
8) 4alpha-Methylzymosterol-4-carboxylate => 3-Keto-4-methylzymosterol. Reaction R07494 (DCS_07392), as in step 8 of reaction sequence 1.
9) 3-Keto-4-methylzymosterol => 4alpha-Methylzymosterol. Reaction R07495 (DCS_06998), as in step 9 of reaction sequence 1.
10) 4alpha-Methylzymosterol => 4alpha-Carboxy-5alpha-cholesta-8,24-dien-3beta-ol. Reaction R12403 (DCS_00604), as in step 10 of reaction sequence 1.
11) 4alpha-Carboxy-5alpha-cholesta-8,24-dien-3beta-ol => Zymosterone. Reaction R12404 (DCS_07392), as in step 11 of reaction sequence 1.
12) Zymosterone => Zymosterol. Reaction R12405 (DCS_06998), as in step 12 of reaction sequence 1.
13) Zymosterol <=> 5alpha-Cholest-8-en-3beta-ol. Zymosterol + NADPH + H+ <=> 5alpha-Cholest-8-en-3beta-ol + NADP+ (R07498, EC 1.3.1.72). Catalysed by Delta24-sterol reductase: DCS_05113 (63717756), DCS_06851 (63719494).
14) 5alpha-Cholest-8-en-3beta-ol => Lathosterol. Lathosterol <=> 5alpha-Cholest-8-en-3beta-ol (R03353, EC 5.3.3.5). Catalysed by cholestenol Delta-isomerase: DCS_02930 (63715573), DCS_06035 (63718678).
15) Lathosterol => 7-Dehydrocholesterol. Lathosterol + 2 Ferrocytochrome b5 + Oxygen + 2 H+ <=> 7-Dehydrocholesterol + 2 Ferricytochrome b5 + 2 H2O (R07215, EC 1.14.19.20). Catalysed by Delta7-sterol 5-desaturase: DCS_03033.
16) 7-Dehydrocholesterol => Cholesterol. Reaction R01451 or R01456. No gene is listed for this step.

Further reactions
Cycloartenol => 24-Methylidenecycloartanol. Cycloartenol + S-Adenosyl-L-methionine <=> 24-Methylidenecycloartanol + S-Adenosyl-L-homocysteine (R07481, EC 2.1.1.41). Catalysed by sterol 24-C-methyltransferase: DCS_05805.
Obtusifoliol => 4alpha-Methyl-5alpha-ergosta-8,14,24(28)-trien-3beta-ol. Obtusifoliol + 3 [Reduced NADPH---hemoprotein reductase] + 3 Oxygen <=> 4alpha-Methyl-5alpha-ergosta-8,14,24(28)-trien-3beta-ol + Formate + 3 [Oxidized NADPH---hemoprotein reductase] + 4 H2O (R05731, EC 1.14.14.154). Catalysed by sterol 14alpha-demethylase: DCS_07591.
4alpha-Methyl-5alpha-ergosta-8,14,24(28)-trien-3beta-ol => 4alpha-Methylfecosterol. 4alpha-Methyl-5alpha-ergosta-8,14,24(28)-trien-3beta-ol + NADPH + H+ <=> 4alpha-Methylfecosterol + NADP+ (R07483, EC 1.3.1.70). Catalysed by Delta14-sterol reductase: DCS_03187, DCS_03463.
4alpha-Methylfecosterol <=> 24-Methylenelophenol (R07484, EC 5.3.3.5). Catalysed by cholestenol Delta-isomerase: DCS_02930, DCS_06035.
Delta7-Avenasterol => 5-Dehydroavenasterol. Delta7-Avenasterol + 2 Ferrocytochrome b5 + Oxygen + 2 H+ <=> 5-Dehydroavenasterol + 2 Ferricytochrome b5 + 2 H2O (R07486, EC 1.14.19.20). Catalysed by Delta7-sterol 5-desaturase: DCS_03033.
Isofucosterol => beta-Sitosterol. Isofucosterol + NADPH + H+ <=> beta-Sitosterol + NADP+ (R07488, EC 1.3.1.-). Catalysed by Delta24-sterol reductase: DCS_05113, DCS_06851.
24-Methylenecholesterol => Campesterol. 24-Methylenecholesterol + NADPH + H+ <=> Campesterol + NADP+ (R07493, EC 1.3.1.-). Catalysed by Delta24-sterol reductase: DCS_05113, DCS_06851.
Episterol => 5,7,24(28)-Ergostatrienol. Episterol + 2 Ferrocytochrome b5 + Oxygen + 2 H+ <=> 5,7,24(28)-Ergostatrienol + 2 Ferricytochrome b5 + 2 H2O (R07505). Catalysed by Delta7-sterol 5-desaturase: DCS_03033.
24-Methylenecholesterol => 24-epi-Campesterol. 24-Methylenecholesterol + NADPH + H+ <=> 24-epi-Campesterol + NADP+ (R11096, EC 1.3.1.-). Catalysed by Delta24-sterol reductase: DCS_05113, DCS_06851.
Lanosterol <=> 24,25-Dihydrolanosterol. Lanosterol + NADPH + H+ <=> 24,25-Dihydrolanosterol + NADP+ (R03689, EC 1.3.1.72). Catalysed by Delta24-sterol reductase: DCS_05113, DCS_06851.
Lanosterol => 4,4-Dimethyl-5alpha-cholesta-8,14,24-trien-3beta-ol. Lanosterol + 6 Reduced ferredoxin + 6 H+ + 3 Oxygen <=> 4,4-Dimethyl-5alpha-cholesta-8,14,24-trien-3beta-ol + Formate + 6 Oxidized ferredoxin + 4 H2O (R12323, EC 1.14.15.36). Catalysed by sterol 14alpha-demethylase: DCS_07591.
14-Demethyllanosterol <=> 4,4-Dimethyl-5alpha-cholesta-8-en-3beta-ol. 14-Demethyllanosterol + NADPH + H+ <=> 4,4-Dimethyl-5alpha-cholesta-8-en-3beta-ol + NADP+ (R07499, EC 1.3.1.72). Catalysed by Delta24-sterol reductase: DCS_05113, DCS_06851.
Zymosterol <=> 5alpha-Cholesta-7,24-dien-3beta-ol (R04804, EC 5.3.3.5). Catalysed by cholestenol Delta-isomerase: DCS_02930, DCS_06035.
7-Dehydrodesmosterol <=> 7-Dehydrocholesterol. 7-Dehydrodesmosterol + NADPH + H+ <=> 7-Dehydrocholesterol + NADP+ (R07507, EC 1.3.1.72). Catalysed by Delta24-sterol reductase: DCS_05113, DCS_06851.
Lathosterol <=> 5alpha-Cholesta-7,24-dien-3beta-ol. Lathosterol + NADP+ <=> 5alpha-Cholesta-7,24-dien-3beta-ol + NADPH + H+ (R05703, EC 1.3.1.72). Catalysed by Delta24-sterol reductase: DCS_05113, DCS_06851.
Cholesterol <=> Desmosterol. Cholesterol + NADP+ <=> Desmosterol + H+ + NADPH (R01457, EC 1.3.1.72). Catalysed by Delta24-sterol reductase: DCS_05113, DCS_06851.
Cholesterol <=> Cholesterol ester. Acyl-CoA + Cholesterol <=> CoA + Cholesterol ester (R01461, EC 2.3.1.26). Catalysed by sterol O-acyltransferase: DCS_04095 (63716738), DCS_05065 (63717708).
Cholesterol ester => Cholesterol. Cholesterol ester + H2O <=> Cholesterol + Fatty acid (R01462, EC 3.1.1.13). Catalysed by lysosomal acid lipase/cholesteryl ester hydrolase: DCS_04891 (63717534); TAG lipase / steryl ester hydrolase / phospholipase A2 / LPA acyltransferase: DCS_04663 (63717306).

The pathway described above: Steroid biosynthesis - Drechmeria coniospora
KEGG pathway dcon00100
Class: Metabolism > Lipid metabolism

Modules complete in this genome
Ergocalciferol biosynthesis, FPP => ergosterol/ergocalciferol (M00102)
